A KEGG organism pathway
Organism: Streptomyces phytohabitans (Prokaryotes > Bacteria > Actinomycetota > Streptomyces)
Derived from the reference map by orthology, which does not show that the pathway is active here.
Only part of this genome's gene assignments is listed here.

Reactions:
  2-Deoxy-5-keto-D-gluconic acid => 2-Deoxy-5-keto-D-gluconic acid 6-phosphate. 2-Deoxy-5-keto-D-gluconic acid + ATP <=> 2-Deoxy-5-keto-D-gluconic acid 6-phosphate + ADP (R05661, EC 2.7.1.92). Catalysed by 5-dehydro-2-deoxygluconokinase: iolC (ABXR15_18300).
  Glycerone phosphate => D-Glyceraldehyde 3-phosphate. D-Glyceraldehyde 3-phosphate <=> Glycerone phosphate (R01015, EC 5.3.1.1). Catalysed by triosephosphate isomerase (TIM): tpiA (ABXR15_22525).
  1D-myo-Inositol 3-phosphate => 1-Phosphatidyl-1D-myo-inositol 3-phosphate. 1D-myo-Inositol 3-phosphate + CDP-diacylglycerol <=> 1-Phosphatidyl-1D-myo-inositol 3-phosphate + CMP (R13328, EC 2.7.8.-). Catalysed by phosphatidylinositol phosphate synthase: pgsA (ABXR15_25420).
  D-Glucose 6-phosphate <=> 1D-myo-Inositol 3-phosphate (R07324, EC 5.5.1.4). Catalysed by myo-inositol-1-phosphate synthase: ABXR15_01460, ABXR15_02825.

This pathway is Inositol phosphate metabolism - Streptomyces phytohabitans.
KEGG pathway spih00562
Class: Metabolism > Carbohydrate metabolism
